# Staphylococcus epidermidis HD26-1

Carbohydrate-active enzymes of this genome, by CAZy family (locus or protein name [GenBank protein]).
Taxonomy ID: 1282
Lineage: cellular organisms; Bacteria; Bacillati; Bacillota; Bacilli; Caryophanales; Staphylococcaceae; Staphylococcus
Glycoside Hydrolases (GH) in 11 proteins; GlycosylTransferases (GT) in 22 proteins; Carbohydrate Esterases (CE) in 1 proteins; Carbohydrate-Binding Modules (CBM) in 4 proteins

GH1 (1): HKH68_08705 (LacG) [QRJ47172.1]
GH13 (1): HKH68_05785 [QRJ46666.1]
GH25 (1): HKH68_11715 [QRJ47708.1]
GH32 (1): HKH68_07980 [QRJ47799.1]
GH73 (4): HKH68_10970 [QRJ47589.1]; HKH68_03660 [QRJ46256.1]; HKH68_09195 [QRJ47266.1]; HKH68_07030 [QRJ46905.1]
GH170 (1): HKH68_09230 [QRJ47273.1]
GHnc (2): HKH68_08250 [QRJ47091.1]; HKH68_10360 [QRJ47478.1]
GT2 (3): HKH68_09515 [QRJ47325.1]; HKH68_02035 [QRJ45964.1]; HKH68_02330 [QRJ46021.1]
GT4 (8): HKH68_00410 (GtfA) [QRJ45674.1]; HKH68_01625 [QRJ45887.1]; HKH68_09495 [QRJ47321.1]; HKH68_11025 (GtfA) [QRJ47599.1]; HKH68_11820 [QRJ47729.1]; HKH68_09950 [QRJ47403.1]; HKH68_11475 [QRJ47665.1]; HKH68_05585 (BshA) [QRJ46627.1]
GT8 (2): HKH68_11020 (GtfB) [QRJ47598.1]; HKH68_00415 (GtfB) [QRJ45675.1]
GT26 (1): HKH68_02015 [QRJ45960.1]
GT28 (2): HKH68_03505 [QRJ46230.1]; HKH68_05410 [QRJ46595.1]
GT51 (3): HKH68_06850 [QRJ46869.1]; HKH68_07580 (SgtB) [QRJ46970.1]; HKH68_05545 [QRJ46619.1]
GT119 (2): HKH68_03975 [QRJ46317.1]; HKH68_08195 [QRJ47081.1]
GTnc (1): HKH68_10695 [QRJ47542.1]
CE9 (1): HKH68_02315 (NagA) [QRJ46018.1]
CBM50 (2): HKH68_05685 (EbpS) [QRJ46647.1]; HKH68_02620 [QRJ46074.1]
CBM50+CBM50 (1): HKH68_02125 [QRJ45981.1]
CBM50+CBM50+CBM50 (1): HKH68_11480 (AaE) [QRJ47666.1]